D-glucarate degradation in Occultella aeris

Class: Carbohydrate acid metabolism. Proteins placed by automatic annotation (unreviewed entries).

Sub-pathway: 2,5-dioxopentanoate from D-glucarate
Step 2 of 2: 5-dehydro-4-deoxyglucarate dehydratase (EC 4.2.1.41). Genes: HALOF300_04647 (A0A7M4DR55)
  5-dehydro-4-deoxy-D-glucarate + H(+) = 2,5-dioxopentanoate + CO2 + H2O [RHEA:24608]
